choline biosynthesis III

Organism: Zea mays CML69
Source: MaizeGDB_E2P2_CML69 E2P2 pathway table (computationally predicted pathway/genome database)

Reaction steps:
1. H+ + phosphocholine + CTP => CDP-choline + diphosphate (EC 2.7.7.15; 2.7.7.15-RXN)
   enzyme: choline-phosphate cytidylyltransferase, encoded by Zm00020ab005700, Zm00020ab025090, Zm00020ab173950, Zm00020ab227280, Zm00020ab236250, Zm00020ab422000
2. a 1,2-diacyl-sn-glycerol + CDP-choline => a phosphatidylcholine + CMP + H+ (EC 2.7.8.2; RXN-5781)
   enzyme: diacylglycerol cholinephosphotransferase, encoded by Zm00020ab232940, Zm00020ab280800, Zm00020ab282930, Zm00020ab391980
3. a phosphatidylcholine + H2O => a phosphatidate + choline + H+ (EC 3.1.4.4; PHOSCHOL-RXN)
   enzyme: phospholipase D, encoded by Zm00020ab001440, Zm00020ab019210, Zm00020ab021570, Zm00020ab048130, Zm00020ab097990, Zm00020ab100440, Zm00020ab104520, Zm00020ab123440, Zm00020ab182000, Zm00020ab182010, Zm00020ab187020, Zm00020ab232980, Zm00020ab239320, Zm00020ab279330, Zm00020ab287130, Zm00020ab289990, Zm00020ab329790, Zm00020ab336050, Zm00020ab341650, Zm00020ab344650, Zm00020ab391730, Zm00020ab397880, Zm00020ab414370

Genes (33): Zm00020ab005700, Zm00020ab025090, Zm00020ab173950, Zm00020ab227280, Zm00020ab236250, Zm00020ab422000, Zm00020ab232940, Zm00020ab280800, Zm00020ab282930, Zm00020ab391980, Zm00020ab001440, Zm00020ab019210, Zm00020ab021570, Zm00020ab048130, Zm00020ab097990, Zm00020ab100440, Zm00020ab104520, Zm00020ab123440, Zm00020ab182000, Zm00020ab182010, Zm00020ab187020, Zm00020ab232980, Zm00020ab239320, Zm00020ab279330, Zm00020ab287130, Zm00020ab289990, Zm00020ab329790, Zm00020ab336050, Zm00020ab341650, Zm00020ab344650, Zm00020ab391730, Zm00020ab397880, Zm00020ab414370

Identifier: PWY-3561
Pathway class: Choline Biosynthesis
Evidence in the reference record: computational

Summary (from the reference record of this pathway):
General information: Choline is a fundamental metabolite in plants because of its contribution to the synthesis of the membrane phospholipid phosphatidylcholine, which accounts for 40 to 60% of lipids in non-plastid plant membranes [PMID 12215503]. Choline is also a precursor for the formation of glycine betaine (glycine betaine biosynthesis III (plants)) in certain plants such as spinach, where this osmoprotectant is accumulated and confers also tolerance to salinity, drought, and other environmental stresses. In addition choline has been recognized as an essential nutrient for humans [PMID 11481443]. The choline biosynthetic pathway enables plants to decouple choline synthesis from lipid metabolism (Kennedy pathway - diacylglycerol and triacylglycerol biosynthesis) and provides them with the metabolic flexibility to adapt to environmental conditions where large and variable amounts of choline are beneficial for survival [PMID 11461929]. Pathway information: The first step in choline biosynthesis is the direct decarboxylation of serine to ethanolamine [PMID 11461929], which is catalyzed by a serine decarboxylase unique to plants [PMID 14634155]. Ethanolamine is widely recognized as the entrance compound to choline biosynthesis. The pathway variant displayed (nucleotide pathway) represents the biosynthetic route as found in diverse plant families. The synthesis of choline from ethanolamine may take place at three parallel pathways, where three consecutive N-methylation steps are carried out either on free-bases, phospho-bases [PMID 10799484], phosphatidyl-bases [PMID 11481443] or a mixture of the latter. The synthesis of intermediates on both the phospho-base and phosphatidyl-base level includes the nucleotide pathway via CDP-phosphoaminoalcohol and the methylation pathway. However, it has been pointed out that the synthesis of phosphatidylethanolamine and phosphatidylcholine is characterized by a high degree of interaction and furcation on the various levels of arising intermediates. Consequently, it has been assumed that the reactions embedded in the nucleotide and methylation pathways may be two characteristics of one overall phosphoaminoalcohol pathway for the formation of phosphatidylcholine in plants. The release of choline from the different pathway levels is also species-specific. Phosphocholine can either be directly dephosphorylated to release choline as observed in spinach [PMID 12232019] or incorporated into phosphatidylcholine with the subsequent release of choline, as in tobacco [PMID 10806254]. The latter reaction has been shown to be specifically catalyzed by phospholipase D (phospholipases) in castor bean [PMID 8051126]. Although a well-defined physiological role of phospholipase D (PLD) still await further research, progress has been made to assign some members of the heterogeneous family of PLD's to distinct cellular functions. The remaining enzymes involved in this pathway, phosphoaminoalcohol cytidylyltransferase and CDP-aminoalcohol phosphotransferase, cover a broader spectrum of substrates. This may be beneficial to process the heterogeneous mixture of possible substrates but it also indicates that the pathway flux is probably controlled more upstream.
